L-leucine degradation in Corythaeola cristata

Class: Amino-acid degradation. Proteins placed by automatic annotation (unreviewed entries).

Sub-pathway: (S)-3-hydroxy-3-methylglutaryl-CoA from 3-isovaleryl-CoA
Step 2 of 3: methylcrotonoyl-CoA carboxylase (EC 6.4.1.4). Genes: CORCRI_R08754 (A0A851LXK3)
  3-methylbut-2-enoyl-CoA + hydrogencarbonate + ATP = 3-methyl-(2E)-glutaconyl-CoA + ADP + phosphate + H(+) [RHEA:13589]
